Organism: Rattus norvegicus

Inferred computationally, by protein orthology, from the curated human pathway; names of forms and residue numbers follow that pathway's proteins.

Steps, following the curated links (steps without a link are placed after those that make their inputs):

Step 1: AKT phosphorylates FOXO3 downstream of FLT3
Equation: 3 ATP + FOXO3 -> phospho-Foxo3 {O-phospho-L-serine at 253, O-phospho-L-serine at 315, O-phospho-L-threonine at 32} + 3 ADP
Takes place in: nucleoplasm
Catalysed by: Active AKT, protein serine/threonine kinase activity (EC 2.7.11.-)
Where:
  Active AKT = any of p-T308,S473-AKT1 (Akt1), Phospho-Akt2, Phospho-Akt3
  p-T308,S473-AKT1 (Akt1): with O-phospho-L-threonine at 308, O-phospho-L-serine at 473
  Phospho-Akt2: with O-phospho-L-threonine at 309, O-phospho-L-serine at 474
  Phospho-Akt3: with O-phospho-L-threonine at 305, O-phospho-L-serine at 472
References, PMID: 29309929, 10102273, 31066629, 14981546, 18391968, 16266983
Next: step 2

Step 2: AKT-phosphorylated FOXO3 translocates to cytosol
Equation: phospho-Foxo3 {O-phospho-L-serine at 253, O-phospho-L-serine at 315, O-phospho-L-threonine at 32} [nucleoplasm] -> phospho-Foxo3 {O-phospho-L-serine at 253, O-phospho-L-serine at 315, O-phospho-L-threonine at 32} [cytosol]
References, PMID: 29309929, 31066629, 14981546, 18391968

Step 3: SOS1-mediated nucleotide exchange of RAS downstream of FLT3
Equation: GTP [cytosol] + p21 RAS:GDP [plasma membrane] -> GDP [cytosol] + p21 RAS:GTP [plasma membrane]
Catalysed by: Active FLT3:GRB2:SOS1 [plasma membrane], guanyl-nucleotide exchange factor activity (active unit: SOS1)
Where:
  p21 RAS:GDP = complex of GDP, mature p21 RAS
  mature p21 RAS = any of S-Farn-Me-PalmS KRAS4A (Kras), S-Farn-Me PalmS NRAS (Nras), S-Farn-Me-2xPalmS HRAS (Hras), S-Farn-Me KRAS4B (Kras)
  S-Farn-Me-PalmS KRAS4A (Kras): with S-farnesyl-L-cysteine methyl ester at 186, S-palmitoyl-L-cysteine at 180
  S-Farn-Me PalmS NRAS (Nras): with S-farnesyl-L-cysteine methyl ester at 186, S-palmitoyl-L-cysteine at 181
  S-Farn-Me-2xPalmS HRAS (Hras): with S-farnesyl-L-cysteine methyl ester at 186, S-palmitoyl-L-cysteine at 181, S-palmitoyl-L-cysteine at 184
  S-Farn-Me KRAS4B (Kras): with S-farnesyl-L-cysteine methyl ester at 185
  p21 RAS:GTP = complex of GTP, mature p21 RAS
  Active FLT3:GRB2:SOS1 = complex of Active FLT3: GRB2, SOS1
  Active FLT3: GRB2 = complex of GRB2-1, Active FLT3
  Active FLT3 = complex of FLT3LG dimer, 2 phospho-Autophosphorylated FLT3 (Flt3)
  FLT3LG dimer = complex of 2 Ghost homologue of FLT3LG
  phospho-Autophosphorylated FLT3 (Flt3): with O4'-phospho-L-tyrosine at 589, O4'-phospho-L-tyrosine at 591, O4'-phospho-L-tyrosine at 599, O4'-phospho-L-tyrosine at 768, O4'-phospho-L-tyrosine at 955, O4'-phospho-L-tyrosine at 969
References, PMID: 8493579
Leads on, in another pathway, to: "Activator" RAF:YWHAB dimer binds RAS:GTP; RAF/MAP kinase cascade

Step 4: Active FLT3:GRB2:p-GAB2:PIK3R1 binds PIK3CA
Equation: Active FLT3:GRB2:p-Y-GAB2:PIK3R1 [cytosol] + PIK3CA [cytosol] -> Active FLT3:GRB2:p-Y GAB2:PI3K [plasma membrane]
Where:
  Active FLT3:GRB2:p-Y-GAB2:PIK3R1 = complex of PIK3R1, Active FLT3:GRB2:p-Y-GAB2
  Active FLT3:GRB2:p-Y-GAB2 = complex of Active FLT3: GRB2, phospho-Gab2 {O4'-phospho-L-tyrosine}
  Active FLT3:GRB2:p-Y GAB2:PI3K = complex of Active FLT3:GRB2:p-Y-GAB2:PIK3R1, PIK3CA
References, PMID: 21827948, 11027663, 9918857, 31066629, 19805105, 19438505

Step 5: Active FLT3:p-Y GRB10:PIK3R1 binds PIK3CA
Equation: active FLT3:p-Y GRB10:PIK3R1 [plasma membrane] + PIK3CA [cytosol] -> active FLT3:p-Y GRB10:PI3K [plasma membrane]
Where:
  active FLT3:p-Y GRB10:PIK3R1 = complex of phospho-Grb10, Active FLT3, PIK3R1
  phospho-Grb10: with O4'-phospho-L-tyrosine
  active FLT3:p-Y GRB10:PI3K = complex of phospho-Grb10, Active FLT3, PIK3R1, PIK3CA
References, PMID: 23246379, 31066629

Participating genes (14): Akt1, Akt2, Akt3, Flt3, Foxo3, Gab2, Grb10, Grb2, Hras, Kras, Nras, Pik3ca, Pik3r1, Sos1

Pathway: FLT3 Signaling
Reactome R-RNO-9607240; GO: cytokine-mediated signaling pathway (GO:0019221)

Part of: Cytokine Signaling in Immune system

References, PMID: 25992210